Membrane bioenergetics in Lentibacillus halodurans CGMCC 1 3702
Subsystem of EMBL GEMs Lentibacillus halodurans CGMCC 1 3702, a genome-scale metabolic model of Lentibacillus halodurans CGMCC 1 3702. It holds 3 reactions and 6 genes.
The model file names no subsystems; reactions are grouped by the subsystem or pathway that their identifiers have in BiGG, VMH, KEGG or MetaCyc, so a group may be only a fragment of its pathway.

1. FMN reductase  NADPH dependent (FMNRy)
   FMN + H+ + NADPH → NADP+ + Flavin mononucleotide reduced  (cytosol)

2. Menauinol oxidase  72 protons (CYTB_B3)
   4 H+ [cytosol] + 0.5 O2 [cytosol] + Menaquinol 7 [cytosol] → H2O [cytosol] + 4 H+ [extracellular space] + Menaquinone 7 [cytosol]
   Genes: WP_090238792.1 and WP_090238795.1 and WP_090238798.1 and WP_090238799.1

3. NADH dehydrogenase  Menaquinone 7  no proton (NADH4)
   H+ + NADH + Menaquinone 7 → NAD+ + Menaquinol 7  (cytosol)
   Genes: WP_090234150.1 or WP_090235408.1

Genes: WP_090238792.1, WP_090238795.1, WP_090238798.1, WP_090238799.1, WP_090234150.1, WP_090235408.1